Tricarboxylic acid cycle in Paracoccus salipaludis

Class: Carbohydrate metabolism. Proteins placed by automatic annotation (unreviewed entries).

Sub-pathway: isocitrate from oxaloacetate
Step 1 of 2: citrate synthase (unknown stereospecificity) (EC 2.3.3.16); citrate (Si)-synthase (EC 2.3.3.1). Genes: gltA (CK240_14030, A0A2A2GGN0)
  oxaloacetate + acetyl-CoA + H2O = citrate + CoA + H(+) [RHEA:16845]
Step 2 of 2: aconitate hydratase (EC 4.2.1.3); 2-methylisocitrate dehydratase (EC 4.2.1.99). Genes: acnA (CK240_04905, A0A2A2GNS0)
  citrate = D-threo-isocitrate [RHEA:10336]
  (2S,3R)-3-hydroxybutane-1,2,3-tricarboxylate = 2-methyl-cis-aconitate + H2O [RHEA:17941]

Sub-pathway: succinate from succinyl-CoA (ligase route)
Step 1 of 1: succinate--CoA ligase (ADP-forming) (EC 6.2.1.5); succinate--CoA ligase (GDP-forming) (EC 6.2.1.4). Genes: sucD (CK240_03920, A0A2A2GN29)
  succinate + ATP + CoA = succinyl-CoA + ADP + phosphate [RHEA:17661]
  GTP + succinate + CoA = succinyl-CoA + GDP + phosphate [RHEA:22120]
Step 1 of 1: succinate--CoA ligase (ADP-forming) (EC 6.2.1.5); succinate--CoA ligase (GDP-forming) (EC 6.2.1.4); malate--CoA ligase (EC 6.2.1.9). Genes: sucC (CK240_03925, A0A2A2GMC5)
  succinate + ATP + CoA = succinyl-CoA + ADP + phosphate [RHEA:17661]
  GTP + succinate + CoA = succinyl-CoA + GDP + phosphate [RHEA:22120]
  (S)-malate + ATP + CoA = (S)-malyl-CoA + ADP + phosphate [RHEA:26193]

Sub-pathway: fumarate from succinate (eukaryal route)
Step 1 of 1: succinate dehydrogenase (EC 1.3.5.1). Genes: CK240_03980 (A0A2A2GMD6), CK240_04005 (A0A2A2GMX0)
  a quinone + succinate = fumarate + a quinol [RHEA:40523]

Sub-pathway: (S)-malate from fumarate
Step 1 of 1: fumarate hydratase (EC 4.2.1.2). Genes: fumC (CK240_03145, A0A2A2GM01)
  (S)-malate = fumarate + H2O [RHEA:12460]
